Organism: Gelidibacter salicanalis. Proteins placed by automatic annotation (unreviewed entries).

Sub-pathway: malonyl-CoA from acetyl-CoA
Step 1 of 1: biotin carboxylase (EC 6.3.4.14). Genes: accC (ES711_07395, A0A5C7AK73)
  N(6)-biotinyl-L-lysyl-[protein] + hydrogencarbonate + ATP = N(6)-carboxybiotinyl-L-lysyl-[protein] + ADP + phosphate + H(+) [RHEA:13501]
Step 1 of 1: acetyl-CoA carboxytransferase (EC 2.1.3.15). Genes: accA (ES711_15565, A0A5C7A9V5), accD (ES711_05130, A0A5C7AMY6)
  N(6)-carboxybiotinyl-L-lysyl-[protein] + acetyl-CoA = N(6)-biotinyl-L-lysyl-[protein] + malonyl-CoA [RHEA:54728]

Not placed at a step:
Other members. Genes: accC (ES711_13700, A0A5C7AIZ1)

Pathway: malonyl-CoA biosynthesis (lipid metabolism) in Gelidibacter salicanalis.
